D-alanine biosynthesis in Tritonibacter aquimaris

Class: Amino-acid biosynthesis. Proteins placed by automatic annotation (unreviewed entries).

Sub-pathway: D-alanine from L-alanine
Step 1 of 1: alanine racemase (EC 5.1.1.1). Genes: alr (GG681_00720, A0A844AS10)
  L-alanine = D-alanine [RHEA:20249]
